Retinol metabolism - Ostrinia furnacalis (Asian corn borer)
KEGG pathway ofu00830
Organism: Ostrinia furnacalis (Asian corn borer) (Eukaryotes > Animals > Insects > Lepidoptera)
The steps and any description are KEGG's general ones. This genome's genes are matched to them by orthology.
Class: Metabolism > Metabolism of cofactors and vitamins

Reactions
* Retinal => Retinoate. Retinal + NAD+ + H2O <=> Retinoate + NADH + H+ (R02123, EC 1.2.1.36). Catalysed by retinal dehydrogenase: 114364018, 114364019.
* Retinoate => all-trans-Retinoyl-beta-glucuronide. Retinoate + UDP-glucuronate <=> all-trans-Retinoyl-beta-glucuronide + UDP (R02902, EC 2.4.1.17). Catalysed by glucuronosyltransferase: UGT42A1 (114350056), UGT44A1 (114350074), 114350091, UGT46A2 (114350341), 114352631, 114352649, 114353020, Ugt2 (114356398), 114357080, 114357096, 114357098, 114357099, 114357101, 114357102, 114357736, 114357739, 114357741, 114358082, 114358169, 114358489, 114358977, 114360715, 114360717, 114363589, 114364052, 114365421, 114365422, 114365436, UGT47A1 (114365860), 114366667, 114366669.
* 11-cis-Retinol => 11-cis-Retinyl palmitate. Palmitoyl-CoA + 11-cis-Retinol <=> CoA + 11-cis-Retinyl palmitate (R08381, EC 2.3.1.76). Catalysed by diacylglycerol O-acyltransferase 1: mdy (114352013).
* 9-cis-Retinal => 9-cis-Retinoic acid. 9-cis-Retinal + NAD+ + H2O <=> 9-cis-Retinoic acid + NADH + H+ (R08385, EC 1.2.1.36). Catalysed by retinal dehydrogenase: 114364018, 114364019.
* 9-cis-Retinol <=> 9-cis-Retinal. 9-cis-Retinol + NADP+ <=> 9-cis-Retinal + NADPH + H+ (R08383, EC 1.1.1.-). Catalysed by dehydrogenase/reductase SDR family member 4: 114365094; retinol dehydrogenase 12: 114351955, 114355727, 114355740, 114355898, 114356134, 114356232, 114363812, 114365907, 114366011, 114366163, 114366164.
* Retinol <=> Retinal. Retinol + NAD+ <=> Retinal + NADH + H+ (R02124, EC 1.1.1.1, 1.1.1.105). Catalysed by S-(hydroxymethyl)glutathione dehydrogenase / alcohol dehydrogenase: Fdh (114363630); all-trans-retinol dehydrogenase (NAD+): 114359713, 114360122, 114360123, 114362756.
* Retinol => Retinyl ester. Acyl-CoA + Retinol <=> CoA + Retinyl ester (R02366, EC 2.3.1.76). Catalysed by diacylglycerol O-acyltransferase 1: mdy.
* Retinol <=> Retinyl palmitate. Palmitoyl-CoA + Retinol <=> CoA + Retinyl palmitate (R02367, EC 2.3.1.76). Catalysed by diacylglycerol O-acyltransferase 1: mdy.
* Retinol <=> Retinal. Retinol + NADP+ <=> Retinal + NADPH + H+ (R08379, EC 1.1.1.300). Catalysed by dehydrogenase/reductase SDR family member 4: 114365094; retinol dehydrogenase 12: 114351955, 114355727, 114355740, 114355898, 114356134, 114356232, 114363812, 114365907, 114366011, 114366163, 114366164.
